GMP biosynthesis in Dehalogenimonas alkenigignens

Class: Purine metabolism. Proteins placed by automatic annotation (unreviewed entries).

Sub-pathway: GMP from XMP (L-Gln route)
Step 1 of 1: GMP synthase (glutamine-hydrolyzing) (EC 6.3.5.2). Genes: guaA (DEALK_15340, A0A0W0GJF0)
  XMP + L-glutamine + ATP + H2O = GMP + L-glutamate + AMP + diphosphate + 2 H(+) [RHEA:11680]
